Phosphatidylcholine biosynthesis in Coniochaeta ligniaria NRRL 30616

Class: Phospholipid metabolism. Proteins placed by automatic annotation (unreviewed entries).

Member: phosphatidylethanolamine N-methyltransferase (EC 2.1.1.17). Genes: CONLIGDRAFT_269499 (A0A1J7IYR3)
  a 1,2-diacyl-sn-glycero-3-phosphoethanolamine + S-adenosyl-L-methionine = a 1,2-diacyl-sn-glycero-3-phospho-N-methylethanolamine + S-adenosyl-L-homocysteine + H(+) [RHEA:11164]
Member: phosphatidyl-N-methylethanolamine N-methyltransferase (EC 2.1.1.71). Genes: CONLIGDRAFT_657087 (A0A1J7IA91)
  a 1,2-diacyl-sn-glycero-3-phospho-N,N-dimethylethanolamine + S-adenosyl-L-methionine = a 1,2-diacyl-sn-glycero-3-phosphocholine + S-adenosyl-L-homocysteine + H(+) [RHEA:32739]
  a 1,2-diacyl-sn-glycero-3-phospho-N-methylethanolamine + S-adenosyl-L-methionine = a 1,2-diacyl-sn-glycero-3-phospho-N,N-dimethylethanolamine + S-adenosyl-L-homocysteine + H(+) [RHEA:32735]
